Peptidoglycan biosynthesis in Demequina mangrovi

Class: Cell wall biogenesis. Proteins placed by automatic annotation (unreviewed entries).

Member: D-alanine--D-alanine ligase (EC 6.3.2.4). Genes: ddl (SAMN05421637_0699, A0A1H6VEH6), ddl (SAMN05421637_2274, A0A1H7A1R2)
  2 D-alanine + ATP = D-alanyl-D-alanine + ADP + phosphate + H(+) [RHEA:11224]
Member: UDP-N-acetylmuramate dehydrogenase (EC 1.3.1.98). Genes: murB (SAMN05421637_0957, A0A1H6WDF7)
  UDP-N-acetyl-alpha-D-muramate + NADP(+) = UDP-N-acetyl-3-O-(1-carboxyvinyl)-alpha-D-glucosamine + NADPH + H(+) [RHEA:12248]
Member: glutamate racemase (EC 5.1.1.3). Genes: murI (SAMN05421637_1389, A0A1H6Y3L0)
  L-glutamate = D-glutamate [RHEA:12813]
Member: UDP-N-acetylmuramoyl-L-alanine--D-glutamate ligase (EC 6.3.2.9). Genes: murD (SAMN05421637_1901, A0A1H6ZDP7)
  UDP-N-acetyl-alpha-D-muramoyl-L-alanine + D-glutamate + ATP = UDP-N-acetyl-alpha-D-muramoyl-L-alanyl-D-glutamate + ADP + phosphate + H(+) [RHEA:16429]
Member: UDP-N-acetylglucosamine 1-carboxyvinyltransferase (EC 2.5.1.7). Genes: murA (SAMN05421637_0702, A0A1H6V902)
  phosphoenolpyruvate + UDP-N-acetyl-alpha-D-glucosamine = UDP-N-acetyl-3-O-(1-carboxyvinyl)-alpha-D-glucosamine + phosphate [RHEA:18681]
Member: UDP-N-acetylmuramate--L-alanine ligase (EC 6.3.2.8). Genes: murC (SAMN05421637_1898, A0A1H6Z4L3)
  UDP-N-acetyl-alpha-D-muramate + L-alanine + ATP = UDP-N-acetyl-alpha-D-muramoyl-L-alanine + ADP + phosphate + H(+) [RHEA:23372]
Member: UDP-N-acetylmuramoyl-tripeptide--D-alanyl-D-alanine ligase (EC 6.3.2.10). Genes: murF (SAMN05421637_1903, A0A1H6Z2S0)
  D-alanyl-D-alanine + UDP-N-acetyl-alpha-D-muramoyl-L-alanyl-gamma-D-glutamyl-meso-2,6-diaminopimelate + ATP = UDP-N-acetyl-alpha-D-muramoyl-L-alanyl-gamma-D-glutamyl-meso-2,6-diaminopimeloyl-D-alanyl-D-alanine + ADP + phosphate + H(+) [RHEA:28374]
Member: phospho-N-acetylmuramoyl-pentapeptide-transferase (EC 2.7.8.13). Genes: mraY (SAMN05421637_1902, A0A1H6Z6E8)
  UDP-N-acetyl-alpha-D-muramoyl-L-alanyl-gamma-D-glutamyl-meso-2,6-diaminopimeloyl-D-alanyl-D-alanine + di-trans,octa-cis-undecaprenyl phosphate = di-trans,octa-cis-undecaprenyl diphospho-N-acetyl-alpha-D-muramoyl-L-alanyl-D-glutamyl-meso-2,6-diaminopimeloyl-D-alanyl-D-alanine + UMP [RHEA:28386]
Member: undecaprenyldiphospho-muramoylpentapeptide beta-N-acetylglucosaminyltransferase (EC 2.4.1.227). Genes: murG (SAMN05421637_1899, A0A1H6ZDK1)
  di-trans,octa-cis-undecaprenyl diphospho-N-acetyl-alpha-D-muramoyl-L-alanyl-D-glutamyl-meso-2,6-diaminopimeloyl-D-alanyl-D-alanine + UDP-N-acetyl-alpha-D-glucosamine = di-trans,octa-cis-undecaprenyl diphospho-[N-acetyl-alpha-D-glucosaminyl-(1->4)]-N-acetyl-alpha-D-muramoyl-L-alanyl-D-glutamyl-meso-2,6-diaminopimeloyl-D-alanyl-D-alanine + UDP + H(+) [RHEA:31227]
Other members. Genes: SAMN05421637_0115 (A0A1H6U3R5), SAMN05421637_1770 (A0A1H6YJ48), murE (SAMN05421637_1904, A0A1H6ZDU7)
